Organism: Olea europaea
Source: MapMan bin assignment (PLAZA 5.0)

Iron chelator transporter (13):
Oeu002672.1, Oeu013189.1, Oeu013387.1, Oeu023553.3, Oeu023678.1, Oeu034428.1, Oeu035241.1, Oeu037040.1, Oeu041378.1, Oeu057521.1, Oeu058864.1, Oeu061012.1, Oeu062526.1

Oligopeptide transporter (8):
Oeu010517.3, Oeu010705.1, Oeu010743.1, Oeu010744.3, Oeu025958.1, Oeu032296.1, Oeu035826.1, Oeu056227.1

MapMan bin: Solute transport > carrier-mediated transport > OPT family
Identifier: 24.2.10
Parent bin: Solute transport > carrier-mediated transport
Child terms with annotated genes: Solute transport > carrier-mediated transport > OPT family > iron chelator transporter (YSL) (13); Solute transport > carrier-mediated transport > OPT family > oligopeptide transporter (OPT) (8)
